Organism: Streptococcus urinalis 2285-97. Proteins placed by automatic annotation (unreviewed entries).

Sub-pathway: D-glyceraldehyde 3-phosphate and acetaldehyde from 2-deoxy-alpha-D-ribose 1-phosphate
Step 2 of 2: deoxyribose-phosphate aldolase (EC 4.1.2.4). Genes: deoC (STRUR_1641, G5KID0)
  2-deoxy-D-ribose 5-phosphate = D-glyceraldehyde 3-phosphate + acetaldehyde [RHEA:12821]

Pathway: 2-deoxy-D-ribose 1-phosphate degradation (carbohydrate degradation) in Streptococcus urinalis 2285-97.
